phosphatidylcholine biosynthesis III

Organism: Populus trichocarpa
Source: PoplarCyc Gramene table (computationally predicted pathway/genome database)

Reactions in order:
1. S-adenosyl-L-methionine + O-phosphoethanolamine => H+ + S-adenosyl-L-homocysteine + N-methylethanolamine phosphate (EC 2.1.1.103; 2.1.1.103-RXN)
   enzyme: phosphoethanolamine N-methyltransferase, encoded by GDPS-50536, GDPS-52113, GDPS-53474
2. H+ + N-methylethanolamine phosphate + CTP => CDP-N-methylethanolamine + diphosphate (EC 2.7.7.57; 2.7.7.57-RXN)
   no enzyme is linked to this step in the database
3. CDP-N-methylethanolamine + a 1,2-diacyl-sn-glycerol => a phosphatidyl-N-methylethanolamine + CMP + H+ (EC 2.7.8; RXN4FS-1)
   no enzyme is linked to this step in the database
4. S-adenosyl-L-methionine + a phosphatidyl-N-methylethanolamine => a phosphatidyl-N-dimethylethanolamine + H+ + S-adenosyl-L-homocysteine (EC 2.1.1.71; 2.1.1.71-RXN)
   no enzyme is linked to this step in the database
5. S-adenosyl-L-methionine + a phosphatidyl-N-dimethylethanolamine => a phosphatidylcholine + S-adenosyl-L-homocysteine + H+ (EC 2.1.1.71; RXN4FS-2)
   no enzyme is linked to this step in the database

Genes (3): GDPS-50536, GDPS-52113, GDPS-53474

Identifier: PWY4FS-3
Pathway class: Phosphatidylcholine Biosynthesis
Evidence in the reference record: experimental
References: PMID 16666464, 16666397, 7998981

Summary (from the reference record of this pathway):
Phosphatidylcholine is one of the major constituents of membrane phospholipids (see phospholipid biosynthesis II). The phosphatidylcholine biosynthetic pathways vary among different organisms. There are at least four alternative routes have been reported in plants. Two additional routes were reported in animals[PMID 438165] and bacteria[PMID 10858449]. 1) The Kennedy pathway (phosphatidylcholine biosynthesis I) depends on choline kinase and on the availability of choline. 2) The second pathway (phosphatidylcholine biosynthesis II) depends on three consecutive N-methylation steps that are carried out on phospho-bases, phosphoethanolamine, phospho-N-methylethanolamine, and phospho-N-dimethylethanolamine. 3) The third pathway (depicted here) depends on an initial N-methylation with phospho-base phosphoethanolamine, and followed by two downstream N-methylations on phosphatidyl-bases, phosphatidyl-N-methylethanolamine and phosphatidyl-N-dimethylethanolamine. In plants, phosphatidyl-N-methylethanolamine is believed to be derived from CDP-methylethanolamine, whereas in animals, it is a direct methylation product from phosphatidylethanolamine[PMID 438165]. 4) The forth pathway (phosphatidylcholine biosynthesis IV) depends on two N-methylations with phospho-base phosphoethanolamine and phospho-N-methylethanolamine, followed by a downstream N-methylation on phosphatidyl-base phosphatidyl-N-dimethylethanolamine. Radio tracer experiments with crude cell extracts suggested such a pathway in soybean and carrot [PMID 16666464].
